Threonine and Lysine Metabolism in Dietzia maris DSM 43672
Subsystem of EMBL GEMs Dietzia maris DSM 43672, a genome-scale metabolic model of Dietzia maris DSM 43672. It holds 12 reactions and 16 genes.
The model file names no subsystems; reactions are grouped by the subsystem or pathway that their identifiers have in BiGG, VMH, KEGG or MetaCyc, so a group may be only a fragment of its pathway.

- L-Aspartate + ATP <-> 4-Phospho-L-aspartate + ADP in the cytosol. Aspartate kinase (EC 2.7.2.4), encoded by WP_061917062.1.
- L-Aspartate 4-semialdehyde + NADP+ + Phosphate <-> 4-Phospho-L-aspartate + H+ + NADPH in the cytosol. Aspartate-semialdehyde dehydrogenase (EC 1.2.1.11), encoded by WP_061917068.1.
- L-Homoserine + NADP+ <-> L-Aspartate 4-semialdehyde + H+ + NADPH in the cytosol. Homoserine dehydrogenase (NADPH) (EC 1.1.1.3), encoded by WP_063935427.1.
- L-Aspartate 4-semialdehyde + Pyruvate -> 2,3-Dihydrodipicolinate + H+ + 2 H2O in the cytosol. Dihydrodipicolinate synthase, encoded by WP_043567479.1 or WP_061914450.1 or WP_061916221.1.
- 2,3-Dihydrodipicolinate + H+ + NADPH -> NADP+ + 2,3,4,5-Tetrahydrodipicolinate in the cytosol. Dihydrodipicolinate reductase (NADPH) (EC 1.3.1.26), encoded by WP_061227797.1.
- H2O + Succinyl-CoA + 2,3,4,5-Tetrahydrodipicolinate -> CoA + N-Succinyl-2-L-amino-6-oxoheptanedioate in the cytosol. Tetrahydrodipicolinate succinylase (EC 2.3.1.117), encoded by WP_061227636.1.
- 2-Oxoglutarate + N-Succinyl-LL-2,6-diaminoheptanedioate <-> L-Glutamate + N-Succinyl-2-L-amino-6-oxoheptanedioate in the cytosol. Succinyldiaminopimelate transaminase (EC 2.6.1.17), encoded by WP_061227635.1 or WP_061228542.1.
- ATP + L-Homoserine -> ADP + H+ + O-Phospho-L-homoserine in the cytosol. Homoserine kinase (EC 2.7.1.39), encoded by WP_063935428.1.
- H2O + O-Phospho-L-homoserine -> Phosphate + L-Threonine in the cytosol. Threonine synthase (EC 4.2.3.1), encoded by WP_007628483.1.
- H2O + N-Succinyl-LL-2,6-diaminoheptanedioate -> LL-2,6-Diaminoheptanedioate + Succinate in the cytosol. Succinyl-diaminopimelate desuccinylase (EC 3.5.1.18), encoded by WP_061227651.1 or WP_061227683.1.
- LL-2,6-Diaminoheptanedioate <-> Meso-2,6-Diaminoheptanedioate in the cytosol. Diaminopimelate epimerase (EC 5.1.1.7), encoded by WP_061915553.1.
- Meso-2,6-Diaminoheptanedioate + H+ -> CO2 + L-Lysine in the cytosol. Diaminopimelate decarboxylase (EC 4.1.1.20), encoded by WP_061916039.1.